Selenocysteinyl-tRNA(Sec) biosynthesis in Streptomyces jumonjinensis

Class: Aminoacyl-tRNA biosynthesis. Proteins placed by automatic annotation (unreviewed entries).

Sub-pathway: L-seryl-tRNA(Sec) from L-serine and tRNA(Sec)
Step 1 of 1: serine--tRNA ligase (EC 6.1.1.11). Genes: serS (FF041_03240, A0A646KAX4)
  tRNA(Ser) + L-serine + ATP = L-seryl-tRNA(Ser) + AMP + diphosphate + H(+) [RHEA:12292]
  tRNA(Sec) + L-serine + ATP = L-seryl-tRNA(Sec) + AMP + diphosphate + H(+) [RHEA:42580]
